# Mycolic acid biosynthesis - Rhodanobacter glycinis
KEGG pathway rgl00074
Organism: Rhodanobacter glycinis (Prokaryotes > Bacteria > other Gammaproteobacteria > Rhodanobacter)
The steps and any description are KEGG's general ones. This genome's genes are matched to them by orthology.
Only part of this genome's gene assignments is listed here.
Class: Metabolism > Lipid metabolism

Mycolic acids are alpha-alkyl, beta-hydroxy long-chain fatty acids, which are essential components of the cell walls of mycobacteria and related bacteria such as Nocardia and Rhodococcus. The structures of mycolic acids are composed of a meromycolic chain and an alpha-branch. Functional groups and carbon chain lengths vary depending on the genus, species and strain levels of bacteria. Corynebacteria also synthesize mycolic acids, called corynomycolic acids, which are shorter and less modified than mycobacterial mycolic acids. In mycobacteria, the biosynthetic pathway starts with de novo synthesis and elongation of fatty acids by FAS I and FAS II, respectively. FAS II products undergo further elongation, desaturation and modification to produce meromycolic acids, while carboxylation of very-long-chain acyl-CoA further elongated by FAS I yields carboxyacyl-CoA (alpha-branch). Mycolic beta-ketoester formed by condensation of the activated meromycolic chain and the carboxylated acyl chain, upon reduction, leads to the mature mycolate, TMM (trehalose monomycolate). Mycolyltransferase (Ag85) then catalyzes the transfer of a mycolate from TMM to the cell wall arabinogalactan and to other TMMs to form mAGP and TDM (trehalose dimycolate), respectively.

## Reactions
* Malonyl-CoA + Acyl-carrier protein => Malonyl-[acyl-carrier protein]. Malonyl-CoA + Acyl-carrier protein <=> CoA + Malonyl-[acyl-carrier protein] (R01626, EC 2.3.1.39). Catalysed by [acyl-carrier-protein] S-malonyltransferase: fabD (CS053_09155).
